A KEGG organism pathway
Organism: Xanthomonas tesorieronis (Prokaryotes > Bacteria > other Gammaproteobacteria > Xanthomonas)
The steps and any description are KEGG's general ones. This genome's genes are matched to them by orthology.
Only part of this genome's gene assignments is listed here.

Reactions
- Taurine => 5-L-Glutamyl-taurine. (5-L-Glutamyl)-peptide + Taurine <=> Peptide + 5-L-Glutamyl-taurine (R01687, EC 2.3.2.2). Catalysed by gamma-glutamyltranspeptidase / glutathione hydrolase: ggt (AB3X08_04595), ggt (AB3X08_13705).

The pathway described above: Taurine and hypotaurine metabolism - Xanthomonas tesorieronis
KEGG pathway xts00430
Class: Metabolism > Metabolism of other amino acids
